A KEGG organism pathway
Organism: Isoptericola halotolerans (Prokaryotes > Bacteria > Actinomycetota > Isoptericola)
Derived from the reference map by orthology, which does not show that the pathway is active here.
Only part of this genome's gene assignments is listed here.

Reaction sequence 1 (genes listed for only part of it)
(1) D-Fructose 6-phosphate => D-Glucosamine 6-phosphate. L-Glutamine + D-Fructose 6-phosphate <=> L-Glutamate + D-Glucosamine 6-phosphate (R00768, EC 2.6.1.16). Catalysed by glutamine---fructose-6-phosphate transaminase (isomerizing): glmS (UQW22_00720), glmS (UQW22_04555).
(2) D-Glucosamine 6-phosphate <=> alpha-D-Glucosamine 1-phosphate. Reaction R02060.
(3) alpha-D-Glucosamine 1-phosphate => N-Acetyl-alpha-D-glucosamine 1-phosphate. Acetyl-CoA + alpha-D-Glucosamine 1-phosphate <=> CoA + N-Acetyl-alpha-D-glucosamine 1-phosphate (R05332, EC 2.3.1.157). Catalysed by bifunctional UDP-N-acetylglucosamine pyrophosphorylase / glucosamine-1-phosphate N-acetyltransferase: glmU (UQW22_09605).
(4) N-Acetyl-alpha-D-glucosamine 1-phosphate => UDP-N-acetyl-alpha-D-glucosamine. UTP + N-Acetyl-alpha-D-glucosamine 1-phosphate <=> Diphosphate + UDP-N-acetyl-alpha-D-glucosamine (R00416, EC 2.7.7.23). Catalysed by bifunctional UDP-N-acetylglucosamine pyrophosphorylase / glucosamine-1-phosphate N-acetyltransferase: glmU.
(5) UDP-N-acetyl-alpha-D-glucosamine => UDP-N-acetyl-3-(1-carboxyvinyl)-D-glucosamine. Phosphoenolpyruvate + UDP-N-acetyl-alpha-D-glucosamine <=> UDP-N-acetyl-3-(1-carboxyvinyl)-D-glucosamine + Orthophosphate (R00660, EC 2.5.1.7). Catalysed by UDP-N-acetylglucosamine 1-carboxyvinyltransferase: murA (UQW22_12050).
(6) UDP-N-acetyl-3-(1-carboxyvinyl)-D-glucosamine => UDP-N-acetylmuramate. Reaction R03191 or R03192.

Reaction sequence 2 (genes listed for only part of it)
(1) alpha-D-Glucose => alpha-D-Glucose 6-phosphate. Polyphosphate + alpha-D-Glucose <=> Polyphosphate + alpha-D-Glucose 6-phosphate (R02189, EC 2.7.1.63). Catalysed by polyphosphate glucokinase: UQW22_13120.
(2) alpha-D-Glucose 6-phosphate <=> D-Glucose 1-phosphate. D-Glucose 1-phosphate <=> alpha-D-Glucose 6-phosphate (R00959, EC 5.4.2.2). Catalysed by phosphoglucomutase: pgm (UQW22_03640).
(3) D-Glucose 1-phosphate <=> UDP-glucose. Reaction R00289.

Further reactions
  D-Fructose 6-phosphate <=> D-Mannose 6-phosphate. D-Mannose 6-phosphate <=> D-Fructose 6-phosphate (R00772, EC 5.3.1.8). Catalysed by mannose-6-phosphate isomerase: manA (UQW22_10620).
  alpha-D-Galactose => alpha-D-Galactose 1-phosphate. ATP + alpha-D-Galactose <=> ADP + alpha-D-Galactose 1-phosphate (R01092, EC 2.7.1.6). Catalysed by galactokinase: galK (UQW22_00040).
  UDP-glucose <=> UDP-alpha-D-galactose (R00291, EC 5.1.3.2). Catalysed by UDP-glucose 4-epimerase: galE (UQW22_04305), galE (UQW22_14720).
  N-Acetylmuramic acid 6-phosphate <=> N-Acetyl-D-glucosamine 6-phosphate. (R)-Lactate + N-Acetyl-D-glucosamine 6-phosphate <=> N-Acetylmuramic acid 6-phosphate + H2O (R08555, EC 4.2.1.126). Catalysed by N-acetylmuramic acid 6-phosphate etherase: murQ (UQW22_00015).
  alpha-D-Glucose 6-phosphate <=> beta-D-Fructose 6-phosphate (R02740, EC 5.3.1.9). Catalysed by glucose-6-phosphate isomerase: pgi (UQW22_07435).
  alpha-D-Glucose 6-phosphate <=> D-Fructose 6-phosphate (R13199, EC 5.3.1.9). Catalysed by glucose-6-phosphate isomerase: pgi.
  D-Glucose 1-phosphate <=> ADP-glucose. ATP + D-Glucose 1-phosphate <=> Diphosphate + ADP-glucose (R00948, EC 2.7.7.27). Catalysed by glucose-1-phosphate adenylyltransferase: glgC (UQW22_15895).
  D-Fructose => D-Fructose 6-phosphate. ATP + D-Fructose <=> ADP + D-Fructose 6-phosphate (R00760, EC 2.7.1.4). Catalysed by fructokinase: UQW22_18400.

Name of this pathway: Amino sugar and nucleotide sugar metabolism - Isoptericola halotolerans
KEGG pathway iha00520
Class: Metabolism > Glycan biosynthesis and metabolism

Modules complete in this genome
  UDP-Glc biosynthesis, Glc => UDP-Glc (M00549)
  UDP-GlcNAc biosynthesis, prokaryotes, Fru-6P => UDP-GlcNAc (M00909)
  UDP-MurNAc biosynthesis, Fru-6P => UDP-MurNAc (M00995)
  UDP-Galf biosynthesis, UDP-Glc => UDP-Galf (M01004)
  GDP-Man biosynthesis, Fru-6P => GDP-Man (M01000)
